Translation factors in Thalassomonas viridans XOM25

Genome GCF_000948985.2 (Gammaproteobacteria); 11 of 21 orthologous groups present.

- SUI1, Translation initiation factor 1 (eIF-1/SUI1) (COG0023): SG34_RS06750 (WP_044842206.1, 108 aa)
- TufA, Translation elongation factor EF-Tu, a GTPase (COG0050): SG34_RS01790 (WP_274038487.1, 394 aa)
- Pth, Peptidyl-tRNA hydrolase (COG0193; EC 3.1.1.29): SG34_RS08380 (WP_044839327.1, 196 aa)
- PrfA, Protein chain release factor RF1 (COG0216): SG34_RS08410 (WP_044839333.1, 363 aa)
- Efp, Translation elongation factor P (EF-P)/translation initiation factor 5A (eIF-5A) (COG0231): SG34_RS11510 (WP_044837866.1, 191 aa), SG34_RS25065 (WP_044838031.1, 189 aa)
- Tsf, Translation elongation factor EF-Ts (COG0264): SG34_RS08575 (WP_044841459.1, 282 aa)
- InfC, Translation initiation factor IF-3 (COG0290): SG34_RS16240 (WP_169751444.1, 182 aa)
- FusA, Translation elongation factor EF-G, a GTPase (COG0480): SG34_RS01850 (WP_044842192.1, 701 aa), SG34_RS01925 (WP_044841782.1, 695 aa)
- InfB, Translation initiation factor IF-2, a GTPase (COG0532): SG34_RS08880 (WP_044841511.1, 886 aa)
- PrfB, Protein chain release factor PrfB (COG1186): SG34_RS05415 (WP_152647453.1, 365 aa), SG34_RS07600 (WP_044839943.1, 205 aa), SG34_RS27120 (WP_044841214.1, 137 aa)
- PrfC, Peptide chain release factor RF-3 (COG4108): SG34_RS05715 (WP_044837762.1, 526 aa)
Not found in this genome: InfA (COG0361), SUI2 (COG1093), GCD2 (COG1184), eRF1 (COG1503), GCD7 (COG1601), TIF6 (COG1976), EFB1 (COG2092), SelB (COG3276), TEF1 (COG5256), GCD11 (COG5257)
